Pyrimidine metabolism in Spiroplasma diminutum CUAS 1
Subsystem of EMBL GEMs Spiroplasma diminutum CUAS 1, a genome-scale metabolic model of Spiroplasma diminutum CUAS 1. It holds 5 reactions and 4 genes.
The model file names no subsystems; reactions are grouped by the subsystem or pathway that their identifiers have in BiGG, VMH, KEGG or MetaCyc, so a group may be only a fragment of its pathway.

reaction | equation | compartment | EC | gene rule | PMID
DCMP deaminase | DCMP + H+ + H2O ⇌ DUMP + Ammonium | cytosol | 3.5.4.12 | WP_020836549.1 | -
Nucleoside-triphosphatase (UTP) | H2O + UTP → H+ + Phosphate + UDP | cytosol | 3.6.1.5 | WP_020836281.1 | -
Pyrimidine-nucleoside phosphorylase (cytosine) | Cytosine + Alpha-D-Ribose 1-phosphate → Cytidine + Phosphate | cytosol | 2.4.2.2 | WP_020836541.1 | -
ITP:cytidine 5'-phosphotransferase | Cytidine + ITP → CMP + H+ + IDP | cytosol | 2.7.1.48 | WP_020836322.1 | -
Uridine kinase (ITP:Uridine) | ITP + Uridine → H+ + IDP + UMP | cytosol | 2.7.1.48 | WP_020836322.1 | -

Genes: WP_020836549.1, WP_020836322.1, WP_020836281.1, WP_020836541.1